Organism: Bombus vosnesenskii. Proteins placed by automatic annotation (unreviewed entries).

Member: diphosphomevalonate decarboxylase (EC 4.1.1.33). Genes: LOC117236200 (A0A6J3KP45)
  (R)-5-diphosphomevalonate + ATP = isopentenyl diphosphate + ADP + CO2 + phosphate [RHEA:23732]

Pathway: cholesterol biosynthesis (steroid biosynthesis) in Bombus vosnesenskii.
